A KEGG organism pathway
Organism: Thermodesulfobium narugense (Prokaryotes > Bacteria > Thermodesulfobiota > Thermodesulfobium)
Projected from a reference pathway through KEGG orthologs, so not all of it need apply to this organism.
Only part of this genome's gene assignments is listed here.

Reactions
  L-Aspartate => 4-Phospho-L-aspartate. ATP + L-Aspartate <=> ADP + 4-Phospho-L-aspartate (R00480, EC 2.7.2.4). Catalysed by aspartate kinase: Thena_0229.
  Sulfate => Adenylyl sulfate. ATP + Sulfate <=> Diphosphate + Adenylyl sulfate (R00529, EC 2.7.7.4). Catalysed by sulfate adenylyltransferase: Thena_1601.
  Pyruvate + L-Aspartate 4-semialdehyde => (2S,4S)-4-Hydroxy-2,3,4,5-tetrahydrodipicolinate. L-Aspartate 4-semialdehyde + Pyruvate <=> (2S,4S)-4-Hydroxy-2,3,4,5-tetrahydrodipicolinate + H2O (R10147, EC 4.3.3.7). Catalysed by 4-hydroxy-tetrahydrodipicolinate synthase: Thena_0647.
  (2S,4S)-4-Hydroxy-2,3,4,5-tetrahydrodipicolinate => 2,3,4,5-Tetrahydrodipicolinate. 2,3,4,5-Tetrahydrodipicolinate + NAD+ + H2O <=> (2S,4S)-4-Hydroxy-2,3,4,5-tetrahydrodipicolinate + NADH + H+ (R04198, EC 1.17.1.8). Catalysed by 4-hydroxy-tetrahydrodipicolinate reductase: Thena_1486.
  (2S,4S)-4-Hydroxy-2,3,4,5-tetrahydrodipicolinate => 2,3,4,5-Tetrahydrodipicolinate. 2,3,4,5-Tetrahydrodipicolinate + NADP+ + H2O <=> (2S,4S)-4-Hydroxy-2,3,4,5-tetrahydrodipicolinate + NADPH + H+ (R04199, EC 1.17.1.8). Catalysed by 4-hydroxy-tetrahydrodipicolinate reductase: Thena_1486.
  (S)-4-Hydroxymandelate => 4-Hydroxyphenylglyoxylate. (S)-4-Hydroxymandelate + Oxygen <=> 4-Hydroxyphenylglyoxylate + Hydrogen peroxide (R06633, EC 1.1.3.46). Catalysed by 4-hydroxymandelate oxidase: Thena_1632.

Other genes on the map
  Thena_0646: aspartate-semialdehyde dehydrogenase [K00133; EC 1.2.1.11]

Name of this pathway: Monobactam biosynthesis - Thermodesulfobium narugense
KEGG pathway tnr00261
Class: Metabolism > Biosynthesis of other secondary metabolites

Monobactams are beta-lactam antibiotics containing a monocyclic beta-lactam nucleus, which is structurally different from penicillin and cephalosporin core structures with another fused ring. This diagram shows biosynthesis of nocardicin A, a naturally occurring monobactam, via the pentapeptide formed by condensation of L-4-hydroxyphenylglycine (L-pHPG), L-arginine and L-serine. Other naturally occurring monobactams are also shown but the biosynthetic pathway is not yet fully characterized. Sulfazecin and other 3-aminomonobactamic acid derivatives are derived from serine or threonine, and tabtoxinine-beta-lactam is a phytotoxin. Aztreonam, a synthetic monobactam originally isolated as SQ 26,180 from Chromobacterium violaceum, is the first clinically used monobactam.
